Organism: Catagonus wagneri. Proteins placed by automatic annotation (unreviewed entries).

Sub-pathway: GMP from XMP (L-Gln route)
Step 1 of 1: GMP synthase (glutamine-hydrolyzing) (EC 6.3.5.2). Genes: GMPS (A0A8C3YQV3)
  XMP + L-glutamine + ATP + H2O = GMP + L-glutamate + AMP + diphosphate + 2 H(+) [RHEA:11680]

Pathway: GMP biosynthesis (purine metabolism) in Catagonus wagneri.
